DTTP biosynthesis in Salibacterium qingdaonense

Class: Pyrimidine metabolism. Proteins placed by automatic annotation (unreviewed entries).

Member: thymidylate synthase (EC 2.1.1.45). Genes: thyA (SAMN04488054_10972, A0A1I4LYV7)
  dUMP + (6R)-5,10-methylene-5,6,7,8-tetrahydrofolate = 7,8-dihydrofolate + dTMP [RHEA:12104]
